Urea cycle in Notiomystis cincta

Class: Nitrogen metabolism. Proteins placed by automatic annotation (unreviewed entries).

Other members. Genes: Otc (NOTCIN_R05325, A0A7K6V0M0)
